A KEGG organism pathway
Organism: Candidatus Atelocyanobacterium thalassa (Prokaryotes > Bacteria > Cyanobacteriota > Atelocyanobacterium)
The steps and any description are KEGG's general ones. This genome's genes are matched to them by orthology.

Reaction sequence 1 (genes listed for only part of it):
(1) D-Glyceraldehyde 3-phosphate + Pyruvate <=> 1-Deoxy-D-xylulose 5-phosphate. Pyruvate + D-Glyceraldehyde 3-phosphate <=> 1-Deoxy-D-xylulose 5-phosphate + CO2 (R05636, EC 2.2.1.7). Catalysed by 1-deoxy-D-xylulose-5-phosphate synthase: UCYN_03050.
(2) 1-Deoxy-D-xylulose 5-phosphate => 2-C-Methyl-D-erythritol 4-phosphate. 2-C-Methyl-D-erythritol 4-phosphate + NADP+ <=> 1-Deoxy-D-xylulose 5-phosphate + NADPH + H+ (R05688, EC 1.1.1.267). Catalysed by 1-deoxy-D-xylulose-5-phosphate reductoisomerase: UCYN_00200.
(3) 2-C-Methyl-D-erythritol 4-phosphate => 4-(Cytidine 5'-diphospho)-2-C-methyl-D-erythritol. Reaction R05633. No gene is listed for this step.
(4) 4-(Cytidine 5'-diphospho)-2-C-methyl-D-erythritol => 2-Phospho-4-(cytidine 5'-diphospho)-2-C-methyl-D-erythritol. 4-(Cytidine 5'-diphospho)-2-C-methyl-D-erythritol + ATP <=> 2-Phospho-4-(cytidine 5'-diphospho)-2-C-methyl-D-erythritol + ADP (R05634, EC 2.7.1.148). Catalysed by 4-diphosphocytidyl-2-C-methyl-D-erythritol kinase: UCYN_08710.
(5) 2-Phospho-4-(cytidine 5'-diphospho)-2-C-methyl-D-erythritol => 2-C-Methyl-D-erythritol 2,4-cyclodiphosphate. 2-Phospho-4-(cytidine 5'-diphospho)-2-C-methyl-D-erythritol <=> 2-C-Methyl-D-erythritol 2,4-cyclodiphosphate + CMP (R05637, EC 4.6.1.12). Catalysed by 2-C-methyl-D-erythritol 2,4-cyclodiphosphate synthase: UCYN_05070.
(6) 2-C-Methyl-D-erythritol 2,4-cyclodiphosphate => 1-Hydroxy-2-methyl-2-butenyl 4-diphosphate. 2-C-Methyl-D-erythritol 2,4-cyclodiphosphate + 2 Reduced ferredoxin <=> 1-Hydroxy-2-methyl-2-butenyl 4-diphosphate + H2O + 2 Oxidized ferredoxin (R08689, EC 1.17.7.1). Catalysed by (E)-4-hydroxy-3-methylbut-2-enyl-diphosphate synthase: UCYN_06810. Alternatively: 1-Hydroxy-2-methyl-2-butenyl 4-diphosphate + H2O + Oxidized flavodoxin <=> 2-C-Methyl-D-erythritol 2,4-cyclodiphosphate + Reduced flavodoxin (R10859, EC 1.17.7.3). Catalysed by (E)-4-hydroxy-3-methylbut-2-enyl-diphosphate synthase: UCYN_06810.
(7) 1-Hydroxy-2-methyl-2-butenyl 4-diphosphate => Isopentenyl diphosphate. 1-Hydroxy-2-methyl-2-butenyl 4-diphosphate + 2 Reduced ferredoxin + 2 H+ <=> Isopentenyl diphosphate + 2 Oxidized ferredoxin + H2O (R05884, EC 1.17.7.4). Catalysed by 4-hydroxy-3-methylbut-2-en-1-yl diphosphate reductase: UCYN_05960.
(8) Isopentenyl diphosphate <=> Dimethylallyl diphosphate. Reaction R01123. No gene is listed for this step.

Reaction sequence 2:
(1) Dimethylallyl diphosphate + Isopentenyl diphosphate => Geranyl diphosphate. Dimethylallyl diphosphate + Isopentenyl diphosphate <=> Diphosphate + Geranyl diphosphate (R01658, EC 2.5.1.1). Catalysed by geranylgeranyl diphosphate synthase, type II: UCYN_00870.
(2) Geranyl diphosphate + Isopentenyl diphosphate => trans,trans-Farnesyl diphosphate. Geranyl diphosphate + Isopentenyl diphosphate <=> Diphosphate + trans,trans-Farnesyl diphosphate (R02003, EC 2.5.1.10). Catalysed by geranylgeranyl diphosphate synthase, type II: UCYN_00870.
(3) trans,trans-Farnesyl diphosphate + Isopentenyl diphosphate => Geranylgeranyl diphosphate. trans,trans-Farnesyl diphosphate + Isopentenyl diphosphate <=> Diphosphate + Geranylgeranyl diphosphate (R02061, EC 2.5.1.29). Catalysed by geranylgeranyl diphosphate synthase, type II: UCYN_00870.

Further reactions:
* trans-Anhydromevalonate 5-phosphate => Isopentenyl phosphate. trans-Anhydromevalonate 5-phosphate <=> Isopentenyl phosphate + CO2 (R12895, EC 4.1.1.126). Catalysed by flavin prenyltransferase: UCYN_12190.
* 1-Hydroxy-2-methyl-2-butenyl 4-diphosphate => Dimethylallyl diphosphate. Dimethylallyl diphosphate + 2 Oxidized ferredoxin + H2O <=> 1-Hydroxy-2-methyl-2-butenyl 4-diphosphate + 2 Reduced ferredoxin + 2 H+ (R08210, EC 1.17.7.4). Catalysed by 4-hydroxy-3-methylbut-2-en-1-yl diphosphate reductase: UCYN_05960.
* Geranyl diphosphate => all-trans-Nonaprenyl diphosphate. Geranyl diphosphate + 7 Isopentenyl diphosphate <=> all-trans-Nonaprenyl diphosphate + 7 Diphosphate (R09250, EC 2.5.1.84). Catalysed by all-trans-nonaprenyl-diphosphate synthase: UCYN_02260.
* trans,trans-Farnesyl diphosphate => di-trans,poly-cis-Undecaprenyl diphosphate. trans,trans-Farnesyl diphosphate + 8 Isopentenyl diphosphate <=> di-trans,poly-cis-Undecaprenyl diphosphate + 8 Diphosphate (R06447, EC 2.5.1.31). Catalysed by undecaprenyl diphosphate synthase: UCYN_03140.
* Geranylgeranyl diphosphate => Phytyl diphosphate. Geranylgeranyl diphosphate + 3 H+ + 3 NADPH <=> Phytyl diphosphate + 3 NADP+ (R02063, EC 1.3.1.83). Catalysed by geranylgeranyl diphosphate/geranylgeranyl-bacteriochlorophyllide a reductase: UCYN_09570.
* Geranylgeranyl diphosphate => all-trans-Nonaprenyl diphosphate. Geranylgeranyl diphosphate + 5 Isopentenyl diphosphate <=> all-trans-Nonaprenyl diphosphate + 5 Diphosphate (R09251, EC 2.5.1.85). Catalysed by all-trans-nonaprenyl-diphosphate synthase: UCYN_02260.

Name of this pathway: Terpenoid backbone biosynthesis - Candidatus Atelocyanobacterium thalassa
KEGG pathway cyu00900
Class: Metabolism > Metabolism of terpenoids and polyketides
